One subsystem of EMBL GEMs Leptolyngbya ohadii IS1, a genome-scale metabolic model of Leptolyngbya ohadii IS1: 3 reactions and 2 genes.
The model file names no subsystems; reactions are grouped by the subsystem or pathway that their identifiers have in BiGG, VMH, KEGG or MetaCyc, so a group may be only a fragment of its pathway.

- FMN + H+ + NADPH -> NADP+ + Flavin mononucleotide reduced in the cytosol. FMN reductase  NADPH dependent, encoded by WP_088894702.1.
- 2 H+ [cytosol] + 0.5 O2 [cytosol] + Menaquinol 7 [cytosol] -> H2O [cytosol] + 2 H+ [extracellular space] + Menaquinone 7 [cytosol]. Menaquinol oxidase  71 protons, no gene assigned.
- H+ + NADH + Menaquinone 7 -> NAD+ + Menaquinol 7 in the cytosol. NADH dehydrogenase  Menaquinone 7  no proton, encoded by WP_088890276.1.

Genes: WP_088894702.1, WP_088890276.1

Subsystem: Membrane bioenergetics